# Platinum drug resistance - Theropithecus gelada (gelada)
KEGG pathway tge01524
Organism: Theropithecus gelada (gelada) (Eukaryotes > Animals > Mammals > Primates)
The steps and any description are KEGG's general ones. This genome's genes are matched to them by orthology.
Class: Human Diseases > Drug resistance: antineoplastic

Interactions and regulation (reference wiring, genes placed by orthology):
  Key: -> activation, -| inhibition, => induced expression, =| repressed expression, --- binding, -+- dissociation, ..> indirect effect, -/- lost interaction, ... state change.
  CDKN2A/112607790 [CDKN2A] -| MDM2
  MDM2 -| TP53
  TP53 => FAS; BAX; BAK1; BBC3 (missing interaction)
  FASLG -> FAS
  FAS -> FADD
  FADD -> CASP8
  CASP8 -> CASP3/112622580 [CASP3]; BID
  CASP8 -> ATM; TP53 (phosphorylation)
  ATM -> TP53 (phosphorylation)
  ERBB2 -> PIK3CA group (PIK3CA, PIK3CB, PIK3CD, PIK3R2, PIK3R3, PIK3R1)
  ERBB2 -> MAPK3/MAPK1 (indirect effect)
  MAPK3/MAPK1 -| BAD (phosphorylation)
  BAD -| BCL2L1; BCL2
  BCL2 -| BAX; BAK1
  BCL2L1 -| BAX; BAK1
  AKT3/AKT2/AKT1 -> CDKN1A (phosphorylation)
  AKT3/AKT2/AKT1 -| BAD; CASP9 (phosphorylation)
  AKT3/AKT2/AKT1 -> BIRC2 group (BIRC2, BIRC3, BIRC8, XIAP, BIRC5, 112631442 [BIRC5]) (indirect effect)
  BIRC2 group -| CASP3/112622580 [CASP3]; CASP9
  CASP9 -> CASP3/112622580 [CASP3]
  CDKN1A -| CASP3/112622580 [CASP3]; MAP3K5
  CYCS group (CYCS, 112605628 [CYC], 112608628 [CYC], 112611588 [CYC], 112614550 [CYC], 112618713 [CYC], 112620387 [CYC], 112622774 [CYC], 112623008 [CYC], 112625466 [CYC], 112626808 [CYC], 112634215 [CYC]) --- APAF1
  the complex of APAF1 + CYCS group -> CASP9
  BBC3 -| BCL2L1; BCL2

Genes:
  MGST3 (112608193): microsomal glutathione S-transferase 3 isoform X1 [K00799; EC 2.5.1.18]
  112608562: LOW QUALITY PROTEIN: glutathione S-transferase A1-like [K00799; EC 2.5.1.18]
  112615486: glutathione S-transferase omega-1-like isoform X1 [K00799; EC 2.5.1.18]
  GSTM1 (112617555): glutathione S-transferase Mu 1 isoform X1 [K00799; EC 2.5.1.18]
  112620616: glutathione S-transferase Mu 5-like [K00799; EC 2.5.1.18]
  GSTM3 (112621167): glutathione S-transferase Mu 3 isoform X1 [K00799; EC 2.5.1.18]
  GSTM2 (112621171): glutathione S-transferase Mu 2 isoform X1 [K00799; EC 2.5.1.18]
  GSTM4 (112621181): LOW QUALITY PROTEIN: glutathione S-transferase Mu 1-like [K00799; EC 2.5.1.18]
  112622506: glutathione S-transferase A5 [K00799; EC 2.5.1.18]
  112622507: glutathione S-transferase A3 isoform X1 [K00799; EC 2.5.1.18]
  112622508: glutathione S-transferase A1 [K00799; EC 2.5.1.18]
  112622509: glutathione S-transferase A2-like [K00799; EC 2.5.1.18]
  GSTA4 (112623241): glutathione S-transferase A4 isoform X1 [K00799; EC 2.5.1.18]
  MGST2 (112624568): microsomal glutathione S-transferase 2 isoform X1 [K00799; EC 2.5.1.18]
  GSTO2 (112631543): glutathione S-transferase omega-2 isoform X1 [K00799; EC 2.5.1.18]
  GSTO1 (112631835): glutathione S-transferase omega-1 isoform X1 [K00799; EC 2.5.1.18]
  112632541: glutathione S-transferase theta-4-like [K00799; EC 2.5.1.18]
  GSTT2B (112633149): glutathione S-transferase theta-2B isoform X1 [K00799; EC 2.5.1.18]
  112633418: glutathione S-transferase theta-4-like [K00799; EC 2.5.1.18]
  112633539: glutathione S-transferase theta-1 isoform X1 [K00799; EC 2.5.1.18]
  MGST1 (112633995): microsomal glutathione S-transferase 1 [K00799; EC 2.5.1.18]
  PIK3CA (112618874): phosphatidylinositol 4,5-bisphosphate 3-kinase catalytic subunit alpha isoform [K00922; EC 2.7.1.153]
  PIK3CB (112619294): phosphatidylinositol 4,5-bisphosphate 3-kinase catalytic subunit beta isoform [K00922; EC 2.7.1.153]
  PIK3CD (112634042): phosphatidylinositol 4,5-bisphosphate 3-kinase catalytic subunit delta isoform [K00922; EC 2.7.1.153]
  APAF1 (112634060): apoptotic protease-activating factor 1 isoform X1 [K02084]
  BAD (112606473): bcl2-associated agonist of cell death isoform X1 [K02158]
  BAX (112613606): apoptosis regulator BAX isoform X1 [K02159]
  BCL2 (112611529): apoptosis regulator Bcl-2 isoform X1 [K02161]
  112622580: LOW QUALITY PROTEIN: caspase-3-like [K02187; EC 3.4.22.56]
  CASP3 (112625066): caspase-3 isoform X1 [K02187; EC 3.4.22.56]
  REV3L (112622079): DNA polymerase zeta catalytic subunit isoform X1 [K02350; EC 2.7.7.7]
  FADD (112606728): FAS-associated death domain protein [K02373]
  PIK3R2 (112612001): phosphatidylinositol 3-kinase regulatory subunit beta isoform X1 [K02649]
  PIK3R3 (112614522): phosphatidylinositol 3-kinase regulatory subunit gamma isoform X1 [K02649]
  PIK3R1 (112625914): phosphatidylinositol 3-kinase regulatory subunit alpha isoform X1 [K02649]
  TOP2A (112609237): DNA topoisomerase 2-alpha [K03164; EC 5.6.2.2]
  TOP2B (112618119): DNA topoisomerase 2-beta isoform X1 [K03164; EC 5.6.2.2]
  POLH (112622307): DNA polymerase eta isoform X1 [K03509; EC 2.7.7.7]
  MAPK3 (112614214): mitogen-activated protein kinase 3 isoform X1 [K04371; EC 2.7.11.24]
  MAPK1 (112632792): mitogen-activated protein kinase 1 isoform X1 [K04371; EC 2.7.11.24]
  FASLG (112636918): tumor necrosis factor ligand superfamily member 6 isoform X1 [K04389]
  FAS (112631569): tumor necrosis factor receptor superfamily member 6 isoform X1 [K04390]
  CASP8 (112636264): caspase-8 isoform X1 [K04398; EC 3.4.22.61]
  CASP9 (112628633): caspase-9 isoform X1 [K04399; EC 3.4.22.62]
  MAP3K5 (112623422): mitogen-activated protein kinase kinase kinase 5 [K04426; EC 2.7.11.25]
  TP53 (112610199): cellular tumor antigen p53 isoform X1 [K04451]
  AKT3 (112609286): RAC-gamma serine/threonine-protein kinase isoform X1 [K04456; EC 2.7.11.1]
  AKT2 (112612288): RAC-beta serine/threonine-protein kinase isoform X1 [K04456; EC 2.7.11.1]
  AKT1 (112629473): RAC-alpha serine/threonine-protein kinase isoform X1 [K04456; EC 2.7.11.1]
  BCL2L1 (112632856): bcl-2-like protein 1 isoform X1 [K04570]
  BIRC8 (112605321): LOW QUALITY PROTEIN: baculoviral IAP repeat-containing protein 8 [K04725; EC 2.3.2.27]
  XIAP (112616539): E3 ubiquitin-protein ligase XIAP [K04725; EC 2.3.2.27]
  BID (112632621): BH3-interacting domain death agonist isoform X1 [K04726]
  ATM (112606480): serine-protein kinase ATM isoform X1 [K04728; EC 2.7.11.1]
  ERBB2 (112608971): receptor tyrosine-protein kinase erbB-2 [K05083; EC 2.7.10.1]
  ABCC2 (112631540): ATP-binding cassette, subfamily C (CFTR/MRP), member 2 [K05666]
  CDKN2A (112607787): cyclin-dependent kinase inhibitor 2A [K06621]
  112607790: cyclin-dependent kinase inhibitor 2A [K06621]
  CDKN1A (112623750): cyclin-dependent kinase inhibitor 1 isoform X1 [K06625]
  MDM2 (112634274): E3 ubiquitin-protein ligase Mdm2 isoform X1 [K06643; EC 2.3.2.27]
  BIRC5 (112610215): baculoviral IAP repeat-containing protein 5 isoform X1 [K08731]
  112631442: baculoviral IAP repeat-containing protein 5 [K08731]
  MLH1 (112619354): DNA mismatch repair protein Mlh1 [K08734]
  MSH2 (112636958): DNA mismatch repair protein Msh2 isoform X1 [K08735]
  MSH3 (112626187): DNA mismatch repair protein Msh3 [K08736]
  MSH6 (112637009): DNA mismatch repair protein Msh6 isoform X1 [K08737]
  112605628: cytochrome c [K08738]
  112608628: cytochrome c [K08738]
  112611588: cytochrome c [K08738]
  112614550: cytochrome c [K08738]
  112618713: cytochrome c [K08738]
  112620387: cytochrome c [K08738]
  CYCS (112621297): cytochrome c [K08738]
  112622774: cytochrome c [K08738]
  112623008: cytochrome c [K08738]
  112625466: cytochrome c [K08738]
  112626808: cytochrome c [K08738]
  112634215: cytochrome c [K08738]
  BBC3 (112611835): bcl-2-binding component 3 [K10132]
  BRCA1 (112610045): breast cancer type 1 susceptibility protein isoform X1 [K10605; EC 2.3.2.27]
  XPA (112607599): DNA repair protein complementing XP-A cells isoform X1 [K10847]
  ERCC1 (112613627): DNA excision repair protein ERCC-1 isoform X1 [K10849]
  BAK1 (112622824): bcl-2 homologous antagonist/killer isoform X1 [K14021]
  SLC31A1 (112608477): solute carrier family 31 (copper transporter), member 1 [K14686]
  BIRC2 (112605791): baculoviral IAP repeat-containing protein 2 isoform X1 [K16060]
  BIRC3 (112605792): baculoviral IAP repeat-containing protein 3 [K16060]
  ATP7B (112610768): copper-transporting ATPase 2 isoform X1 [K17686; EC 7.2.2.8]
  ATP7A (112616510): copper-transporting ATPase 1 isoform X1 [K17686; EC 7.2.2.8]
  GSTP1 (112606114): glutathione S-transferase P isoform X1 [K23790; EC 2.5.1.18]
